Organism: Acidisarcina polymorpha SBC82, genome GCF_003330725.1 (Acidobacteriota); 11 of 18 orthologous groups of one pathway present.

- GlpA, Glycerol-3-phosphate dehydrogenase (COG0578; EC 1.1.5.3): ACPOL_RS25850 (WP_114209605.1, 522 aa)
  a quinone + sn-glycerol 3-phosphate = dihydroxyacetone phosphate + a quinol
- GpsA, Glycerol-3-phosphate dehydrogenase (COG0240; EC 1.1.1.94): ACPOL_RS20130 (WP_114208641.1, 335 aa)
  (1) sn-glycerol 3-phosphate + NAD(+) = dihydroxyacetone phosphate + NADH + H(+). (2) sn-glycerol 3-phosphate + NADP(+) = dihydroxyacetone phosphate + NADPH + H(+)
- DAK1, Dihydroxyacetone kinase (COG2376; EC 2.7.1.29;EC 2.7.1.121): ACPOL_RS07840 (WP_114206559.1, 576 aa)
  dihydroxyacetone + ATP = dihydroxyacetone phosphate + ADP + H(+); dihydroxyacetone + phosphoenolpyruvate = dihydroxyacetone phosphate + pyruvate
- LldD, Isopentenyl-diphosphate delta-isomerase (COG1304; EC 5.3.3.2): ACPOL_RS30935 (WP_114211231.1, 365 aa)
  isopentenyl diphosphate = dimethylallyl diphosphate
- Dxr, 1-deoxy-D-xylulose 5-phosphate reductoisomerase (COG0743; EC 1.1.1.267): ACPOL_RS01985 (WP_114205570.1, 401 aa)
  2-C-methyl-D-erythritol 4-phosphate + NADP(+) = 1-deoxy-D-xylulose 5-phosphate + NADPH + H(+)
- IspA, Geranylgeranyl pyrophosphate synthase (COG0142; EC 2.5.1.10): ACPOL_RS01670 (WP_114210554.1, 307 aa), ACPOL_RS05665 (WP_114206197.1, 329 aa)
  isopentenyl diphosphate + (2E)-geranyl diphosphate = (2E,6E)-farnesyl diphosphate + diphosphate
- IspD, 2-C-methyl-D-erythritol 4-phosphate cytidylyltransferase (COG1211; EC 2.7.7.60): ACPOL_RS24510 (WP_114209380.1, 241 aa)
  2-C-methyl-D-erythritol 4-phosphate + CTP + H(+) = 4-CDP-2-C-methyl-D-erythritol + diphosphate
- IspE, 4-diphosphocytidyl-2-C-methyl-D-erythritol 2-phosphate synthase (COG1947; EC 2.7.1.148): ACPOL_RS07725 (WP_114210693.1, 337 aa)
  4-CDP-2-C-methyl-D-erythritol + ATP = 4-CDP-2-C-methyl-D-erythritol 2-phosphate + ADP + H(+)
- IspF, 2-C-methyl-D-erythritol 2,4-cyclodiphosphate synthase (COG0245; EC 4.6.1.12): ACPOL_RS24515 (WP_114209381.1, 205 aa)
  4-CDP-2-C-methyl-D-erythritol 2-phosphate = 2-C-methyl-D-erythritol 2,4-cyclic diphosphate + CMP
- IspG, 4-hydroxy-3-methylbut-2-enyl diphosphate synthase IspG/GcpE (COG0821; EC 1.17.7.1;EC 1.17.7.3): ACPOL_RS24645 (WP_114209402.1, 416 aa)
  (2E)-4-hydroxy-3-methylbut-2-enyl diphosphate + 2 oxidized [2Fe-2S]-[ferredoxin] + H2O = 2-C-methyl-D-erythritol 2,4-cyclic diphosphate + 2 reduced [2Fe-2S]-[ferredoxin] + H(+); (2E)-4-hydroxy-3-methylbut-2-enyl diphosphate + oxidized [flavodoxin] + H2O + 2 H(+) = 2-C-methyl-D-erythritol 2,4-cyclic diphosphate + reduced [flavodoxin]
- IspH, 4-Hydroxy-3-methylbut-2-enyl diphosphate reductase IspH (COG0761; EC 1.17.7.4): ACPOL_RS05795 (WP_236657509.1, 329 aa)
  (1) isopentenyl diphosphate + 2 oxidized [2Fe-2S]-[ferredoxin] + H2O = (2E)-4-hydroxy-3-methylbut-2-enyl diphosphate + 2 reduced [2Fe-2S]-[ferredoxin] + 2 H(+). (2) dimethylallyl diphosphate + 2 oxidized [2Fe-2S]-[ferredoxin] + H2O = (2E)-4-hydroxy-3-methylbut-2-enyl diphosphate + 2 reduced [2Fe-2S]-[ferredoxin] + 2 H(+)
Not found in this genome: GldA (COG0371), PksG (COG3425), HMG1 (COG1257), ERG12 (COG1577), ERG8 (COG3890), MVD1 (COG3407), Idi (COG1443)

Pathway or system: Isoprenoid biosynthesis.
